Pentose phosphate pathway in Pseudogracilibacillus auburnensis

Class: Carbohydrate degradation. Proteins placed by automatic annotation (unreviewed entries).

Sub-pathway: D-glyceraldehyde 3-phosphate and beta-D-fructose 6-phosphate from D-ribose 5-phosphate and D-xylulose 5-phosphate (non-oxidative stage)
Step 2 of 3: transaldolase (EC 2.2.1.2). Genes: tal (DFR56_10534, A0A2V3W560)
  D-sedoheptulose 7-phosphate + D-glyceraldehyde 3-phosphate = D-erythrose 4-phosphate + beta-D-fructose 6-phosphate [RHEA:17053]
